A KEGG organism pathway
Organism: Octadecabacter arcticus (Prokaryotes > Bacteria > Alphaproteobacteria > Octadecabacter)
The steps and any description are KEGG's general ones. This genome's genes are matched to them by orthology.

Reaction sequence 1
Step 1: D-Galactonate => 2-Dehydro-3-deoxy-D-galactonate. D-Galactonate <=> 2-Dehydro-3-deoxy-D-galactonate + H2O (R03033, EC 4.2.1.6). Catalysed by galactonate dehydratase: OA238_c30740.
Step 2: 2-Dehydro-3-deoxy-D-galactonate => 2-Dehydro-3-deoxy-6-phospho-D-galactonate. ATP + 2-Dehydro-3-deoxy-D-galactonate <=> ADP + 2-Dehydro-3-deoxy-6-phospho-D-galactonate (R03387, EC 2.7.1.58). Catalysed by 2-dehydro-3-deoxygalactonokinase: OA238_c36000.
Step 3: 2-Dehydro-3-deoxy-6-phospho-D-galactonate => D-Glyceraldehyde 3-phosphate. 2-Dehydro-3-deoxy-6-phospho-D-galactonate <=> Pyruvate + D-Glyceraldehyde 3-phosphate (R01064, EC 4.1.2.21). Catalysed by 2-dehydro-3-deoxyphosphogalactonate aldolase: dgoA (OA238_c36010).
Step 4: D-Glyceraldehyde 3-phosphate => 3-Phospho-D-glyceroyl phosphate. D-Glyceraldehyde 3-phosphate + Orthophosphate + NAD+ <=> 3-Phospho-D-glyceroyl phosphate + NADH + H+ (R01061, EC 1.2.1.12). Catalysed by glyceraldehyde 3-phosphate dehydrogenase (phosphorylating): gapA2 (OA238_c11820), gapB (OA238_c11830).
Step 5: 3-Phospho-D-glyceroyl phosphate => 3-Phospho-D-glycerate. ATP + 3-Phospho-D-glycerate <=> ADP + 3-Phospho-D-glyceroyl phosphate (R01512, EC 2.7.2.3). Catalysed by phosphoglycerate kinase: pgk (OA238_c11080).

Reaction sequence 2 (genes listed for only part of it)
Step 1: D-Galactose <=> alpha-D-Galactose (R10619, EC 5.1.3.3). Catalysed by aldose 1-epimerase: galM (OA238_c36040).
Step 2: alpha-D-Galactose => alpha-D-Galactose 1-phosphate. Reaction R01092. No gene is listed for this step.
Step 3: alpha-D-Galactose 1-phosphate + UDP-glucose <=> UDP-alpha-D-galactose + D-Glucose 1-phosphate. Reaction R00955. No gene is listed for this step.
Step 4: UDP-alpha-D-galactose <=> UDP-glucose. UDP-glucose <=> UDP-alpha-D-galactose (R00291, EC 5.1.3.2). Catalysed by UDP-glucose 4-epimerase: OA238_c41310, galE (OA238_c41510).

Further reactions
- D-Galactose => D-Galactono-1,4-lactone. D-Galactose + NAD+ <=> D-Galactono-1,4-lactone + NADH + H+ (R01094, EC 1.1.1.48). Catalysed by D-galactose 1-dehydrogenase: gal (OA238_c48520).
- D-Galactose => D-Galactono-1,4-lactone. D-Galactose + NADP+ <=> D-Galactono-1,4-lactone + NADPH + H+ (R01097, EC 1.1.1.48). Catalysed by D-galactose 1-dehydrogenase: gal.
- alpha-D-Glucose <=> alpha-D-Glucose 6-phosphate. ATP + alpha-D-Glucose <=> ADP + alpha-D-Glucose 6-phosphate (R01786, EC 2.7.1.2). Catalysed by glucokinase: glk1 (OA238_c14750), glk2 (OA238_c40230).
- Galactan => D-Galactose. Galactan + H2O <=> D-Galactose + Galactan (R01105, EC 3.2.1.23). Catalysed by beta-galactosidase: bgaB (OA238_c36030).
- alpha-D-Galactosyl-(1->3)-1D-myo-inositol <=> D-Galactose + myo-Inositol. alpha-D-Galactosyl-(1->3)-1D-myo-inositol + H2O <=> myo-Inositol + D-Galactose (R01194, EC 3.2.1.22). Catalysed by alpha-galactosidase: rafA (OA238_c35990).
- Raffinose => Sucrose. Raffinose + H2O <=> D-Galactose + Sucrose (R01103, EC 3.2.1.22). Catalysed by alpha-galactosidase: rafA.
- Melibiose => D-Galactose + D-Glucose. Melibiose + H2O <=> D-Galactose + D-Glucose (R01101, EC 3.2.1.22). Catalysed by alpha-galactosidase: rafA.
- Stachyose => D-Galactose + Raffinose. Stachyose + H2O <=> Raffinose + D-Galactose (R03634, EC 3.2.1.22). Catalysed by alpha-galactosidase: rafA.
- D-Gal alpha 1->6D-Gal alpha 1->6D-Glucose => Melibiose + D-Galactose. D-Gal alpha 1->6D-Gal alpha 1->6D-Glucose + H2O <=> D-Galactose + Melibiose (R05549, EC 3.2.1.22). Catalysed by alpha-galactosidase: rafA.
- D-Glucose 1-phosphate <=> UDP-glucose. UTP + D-Glucose 1-phosphate <=> Diphosphate + UDP-glucose (R00289, EC 2.7.7.9). Catalysed by UTP--glucose-1-phosphate uridylyltransferase: OA238_c46010, OA238_c47910.
- D-Glucose 1-phosphate <=> alpha-D-Glucose 6-phosphate (R00959, EC 5.4.2.2). Catalysed by phosphoglucomutase: pgm (OA238_c34200).
- 3-beta-D-Galactosyl-sn-glycerol <=> Glycerol + D-Galactose. 3-beta-D-Galactosyl-sn-glycerol + H2O <=> D-Galactose + Glycerol (R01104, EC 3.2.1.22). Catalysed by alpha-galactosidase: rafA.
- Epimelibiose <=> D-Mannose + D-Galactose. Epimelibiose + H2O <=> D-Mannose + D-Galactose (R01329, EC 3.2.1.22). Catalysed by alpha-galactosidase: rafA.
- Melibiitol <=> D-Sorbitol + D-Galactose. Melibiitol + H2O <=> D-Sorbitol + D-Galactose (R02926, EC 3.2.1.22). Catalysed by alpha-galactosidase: rafA.

The pathway described above: Galactose metabolism - Octadecabacter arcticus
KEGG pathway oar00052
Class: Metabolism > Carbohydrate metabolism

Modules complete in this genome
- Galactonate degradation, De Ley-Doudoroff pathway, galactonate => glycerate-3P (M00552)
